Threonine and Lysine Metabolism in Kingella kingae Vir5453
Subsystem of EMBL GEMs Kingella kingae Vir5453, a genome-scale metabolic model of Kingella kingae Vir5453. It holds 13 reactions and 15 genes.
The model file names no subsystems; reactions are grouped by the subsystem or pathway that their identifiers have in BiGG, VMH, KEGG or MetaCyc, so a group may be only a fragment of its pathway.

1. Aspartate-semialdehyde dehydrogenase (ASAD), EC 1.2.1.11
   L-Aspartate 4-semialdehyde + NADP+ + Phosphate ⇌ 4-Phospho-L-aspartate + H+ + NADPH  (cytosol)
   Genes: WP_043903229.1

2. Aspartate kinase (ASPK), EC 2.7.2.4
   L-Aspartate + ATP ⇌ 4-Phospho-L-aspartate + ADP  (cytosol)
   Genes: DQN52_RS07235

3. L-allo-threonine dehydrogenase (ATHRDHr), EC 1.1.1.381
   L-Allo-threonine + NADP+ ⇌ L-2-Amino-3-oxobutanoate + H+ + NADPH  (cytosol)
   Genes: WP_038316956.1 or WP_043903067.1

4. Dihydrodipicolinate synthase (DHDPS)
   L-Aspartate 4-semialdehyde + Pyruvate → 2,3-Dihydrodipicolinate + H+ + 2 H2O  (cytosol)
   Genes: WP_003790390.1

5. Dihydrodipicolinate reductase (NADPH) (DHDPRy), EC 1.3.1.26
   2,3-Dihydrodipicolinate + H+ + NADPH → NADP+ + 2,3,4,5-Tetrahydrodipicolinate  (cytosol)
   Genes: WP_038317706.1

6. Tetrahydrodipicolinate succinylase (THDPS), EC 2.3.1.117
   H2O + Succinyl-CoA + 2,3,4,5-Tetrahydrodipicolinate → CoA + N-Succinyl-2-L-amino-6-oxoheptanedioate  (cytosol)
   Genes: dapD

7. Succinyldiaminopimelate transaminase (SDPTA), EC 2.6.1.17
   2-Oxoglutarate + N-Succinyl-LL-2,6-diaminoheptanedioate ⇌ L-Glutamate + N-Succinyl-2-L-amino-6-oxoheptanedioate  (cytosol)
   Genes: WP_038317367.1 or WP_043903204.1

8. Homoserine kinase (HSK), EC 2.7.1.39
   ATP + L-Homoserine → ADP + H+ + O-Phospho-L-homoserine  (cytosol)
   Genes: WP_038310965.1

9. Threonine synthase (THRS), EC 4.2.3.1
   H2O + O-Phospho-L-homoserine → Phosphate + L-Threonine  (cytosol)
   Genes: WP_038316938.1

10. Phospho-L-threonine phosphatase (periplasmic) (PTHRpp), EC 3.1.3
   H2O + L-Threonine O-3-phosphate → Phosphate + L-Threonine  (periplasm)
   Genes: aphA

11. Succinyl-diaminopimelate desuccinylase (SDPDS), EC 3.5.1.18
   H2O + N-Succinyl-LL-2,6-diaminoheptanedioate → LL-2,6-Diaminoheptanedioate + Succinate  (cytosol)
   Genes: WP_038303454.1

12. Diaminopimelate epimerase (DAPE), EC 5.1.1.7
   LL-2,6-Diaminoheptanedioate ⇌ Meso-2,6-Diaminoheptanedioate  (cytosol)
   Genes: dapF

13. Diaminopimelate decarboxylase (DAPDC), EC 4.1.1.20
   Meso-2,6-Diaminoheptanedioate + H+ → CO2 + L-Lysine  (cytosol)
   Genes: WP_099046166.1

Genes: WP_043903229.1, DQN52_RS07235, WP_038316956.1, WP_043903067.1, WP_099046166.1, dapF, WP_038317706.1, WP_003790390.1, WP_038310965.1, aphA, WP_038303454.1, WP_038317367.1, WP_043903204.1, dapD, WP_038316938.1